Organism: Ophiostoma piceae UAMH 11346. Proteins placed by automatic annotation (unreviewed entries).

Sub-pathway: (S)-dihydroorotate from bicarbonate
Step 2 of 3: aspartate carbamoyltransferase (EC 2.1.3.2); carbamoyl-phosphate synthase (glutamine-hydrolyzing) (EC 6.3.5.5); carbamoyl-phosphate synthase (ammonia) (EC 6.3.4.16); glutaminase (EC 3.5.1.2). Genes: F503_05722 (S3CCG9)
  carbamoyl phosphate + L-aspartate = N-carbamoyl-L-aspartate + phosphate + H(+) [RHEA:20013]
  hydrogencarbonate + L-glutamine + 2 ATP + H2O = carbamoyl phosphate + L-glutamate + 2 ADP + phosphate + 2 H(+) [RHEA:18633]
  hydrogencarbonate + NH4(+) + 2 ATP = carbamoyl phosphate + 2 ADP + phosphate + 2 H(+) [RHEA:18029]
  L-glutamine + H2O = L-glutamate + NH4(+) [RHEA:15889]

Sub-pathway: orotate from (S)-dihydroorotate (quinone route)
Step 1 of 1: dihydroorotate dehydrogenase (quinone) (EC 1.3.5.2). Genes: F503_02719 (S3C457)
  (S)-dihydroorotate + a quinone = orotate + a quinol [RHEA:30187]

Sub-pathway: UMP from orotate
Step 1 of 2: orotate phosphoribosyltransferase (EC 2.4.2.10). Genes: F503_07724 (S3BVH4)
  orotidine 5'-phosphate + diphosphate = orotate + 5-phospho-alpha-D-ribose 1-diphosphate [RHEA:10380]

Not placed at a step:
Member: dihydroorotate oxidase (fumarate) (EC 1.3.98.1). Genes: F503_02804 (S3CYH8)
  (S)-dihydroorotate + fumarate = orotate + succinate [RHEA:30059]
Other members. Genes: F503_06499 (S3CC08), F503_07331 (S3D7Z3)

Pathway: UMP biosynthesis via de novo pathway (pyrimidine metabolism) in Ophiostoma piceae UAMH 11346.
